Carbon fixation in photosynthetic organisms - Micrococcus porci
KEGG pathway mpor00710
Organism: Micrococcus porci (Prokaryotes > Bacteria > Actinomycetota > Micrococcus)
The steps and any description are KEGG's general ones. This genome's genes are matched to them by orthology.
Class: Metabolism > Energy metabolism

[Reductive pentose phosphate cycle (Calvin cycle) (module M00165, partly present)]
(1) CO2 + D-Ribulose 1,5-bisphosphate => 3-Phospho-D-glycerate. Reaction R00024. No gene is listed for this step.
(2) 3-Phospho-D-glycerate => 3-Phospho-D-glyceroyl phosphate. ATP + 3-Phospho-D-glycerate <=> ADP + 3-Phospho-D-glyceroyl phosphate (R01512, EC 2.7.2.3). Catalysed by phosphoglycerate kinase: KW076_08350.
(3) 3-Phospho-D-glyceroyl phosphate => D-Glyceraldehyde 3-phosphate. D-Glyceraldehyde 3-phosphate + Orthophosphate + NAD+ <=> 3-Phospho-D-glyceroyl phosphate + NADH + H+ (R01061, EC 1.2.1.12, 1.2.1.59). Catalysed by glyceraldehyde 3-phosphate dehydrogenase (phosphorylating): gap (KW076_08355), KW076_09520; glyceraldehyde-3-phosphate dehydrogenase (NAD(P)+) (phosphorylating): KW076_11020. Alternatively: D-Glyceraldehyde 3-phosphate + Orthophosphate + NADP+ <=> 3-Phospho-D-glyceroyl phosphate + NADPH + H+ (R01063, EC 1.2.1.59). Catalysed by glyceraldehyde-3-phosphate dehydrogenase (NAD(P)+) (phosphorylating): KW076_11020.
(4) D-Glyceraldehyde 3-phosphate <=> Glycerone phosphate (R01015, EC 5.3.1.1). Catalysed by triosephosphate isomerase (TIM): tpiA (KW076_08345).
(5) D-Glyceraldehyde 3-phosphate + Glycerone phosphate => D-Fructose 1,6-bisphosphate. D-Fructose 1,6-bisphosphate <=> Glycerone phosphate + D-Glyceraldehyde 3-phosphate (R01068, EC 4.1.2.13). Catalysed by fructose-bisphosphate aldolase, class II: fbaA (KW076_00875).
(6) D-Fructose 1,6-bisphosphate => D-Fructose 6-phosphate. D-Fructose 1,6-bisphosphate + H2O <=> D-Fructose 6-phosphate + Orthophosphate (R00762, EC 3.1.3.11). Catalysed by fructose-1,6-bisphosphatase II: glpX (KW076_11805).
(7) D-Fructose 6-phosphate + D-Glyceraldehyde 3-phosphate <=> D-Erythrose 4-phosphate + D-Xylulose 5-phosphate (R01067, EC 2.2.1.1). Catalysed by transketolase: tkt (KW076_08315).
(8) D-Erythrose 4-phosphate + Glycerone phosphate => Sedoheptulose 1,7-bisphosphate. Sedoheptulose 1,7-bisphosphate <=> Glycerone phosphate + D-Erythrose 4-phosphate (R01829, EC 4.1.2.13). Catalysed by fructose-bisphosphate aldolase, class II: fbaA.
(9) From the product of step 7: D-Erythrose 4-phosphate + D-Fructose 6-phosphate => Sedoheptulose 7-phosphate + D-Glyceraldehyde 3-phosphate. Sedoheptulose 7-phosphate + D-Glyceraldehyde 3-phosphate <=> D-Erythrose 4-phosphate + D-Fructose 6-phosphate (R08575, EC 2.2.1.2). Catalysed by transaldolase: tal (KW076_08320).
(10) From the product of step 8: Sedoheptulose 1,7-bisphosphate => Sedoheptulose 7-phosphate. Reaction R01845. No gene is listed for this step.
(11) Sedoheptulose 7-phosphate + D-Glyceraldehyde 3-phosphate <=> D-Ribose 5-phosphate + D-Xylulose 5-phosphate (R01641, EC 2.2.1.1). Catalysed by transketolase: tkt.
(12) D-Ribose 5-phosphate <=> D-Ribulose 5-phosphate (R01056, EC 5.3.1.6). Catalysed by ribose 5-phosphate isomerase B: KW076_09370.
(13) From the product of step 11: D-Xylulose 5-phosphate => D-Ribulose 5-phosphate. D-Ribulose 5-phosphate <=> D-Xylulose 5-phosphate (R01529, EC 5.1.3.1). Catalysed by ribulose-phosphate 3-epimerase: rpe (KW076_08620).
(14) D-Ribulose 5-phosphate => D-Ribulose 1,5-bisphosphate. Reaction R01523. No gene is listed for this step.

[Further reactions]
Oxaloacetate => (S)-Malate. (S)-Malate + NAD+ <=> Oxaloacetate + NADH + H+ (R00342, EC 1.1.1.37). Catalysed by malate dehydrogenase: KW076_01495.

[Compounds on the reference map, across all species]
H2O; CO2; Pyruvate; Oxaloacetate; L-Alanine; L-Aspartate; Phosphoenolpyruvate; D-Fructose 6-phosphate; Glycerone phosphate; D-Ribose 5-phosphate; D-Glyceraldehyde 3-phosphate; (S)-Malate; 3-Phospho-D-glycerate; D-Ribulose 5-phosphate; D-Xylulose 5-phosphate; 3-Phospho-D-glyceroyl phosphate; D-Erythrose 4-phosphate; D-Fructose 1,6-bisphosphate; Sedoheptulose 1,7-bisphosphate; D-Ribulose 1,5-bisphosphate; Sedoheptulose 7-phosphate

[Related pathways]
Glycolysis / Gluconeogenesis; Phenylalanine, tyrosine and tryptophan biosynthesis; Glyoxylate and dicarboxylate metabolism; Other carbon fixation pathways
